MapMan bin: RNA biosynthesis > transcriptional regulation > transcription factor (TIFY)
Species: Zea mays
Database: MapMan bin assignment (PLAZA 5.0)
Identifier: 15.5.43
Parent bin: RNA biosynthesis > transcriptional regulation

Genes assigned to this bin (23):
- gpm925 (ZIM motif family protein)
- LOC100273108 (uncharacterized LOC100273108)
- LOC100274370 (putative tify domain/CCT motif transcription factor family protein)
- LOC100276383 (Protein TIFY 10B)
- LOC100276585 (Protein TIFY 10B)
- LOC100282471 (pnFL-2)
- LOC100283151 (uncharacterized LOC100283151)
- LOC100284778 (uncharacterized LOC100284778)
- LOC100284979 (uncharacterized LOC100284979)
- LOC100285509 (uncharacterized LOC100285509)
- LOC100286212 (uncharacterized LOC100286212)
- LOC100383759 (uncharacterized LOC100383759)
- LOC100384222 (uncharacterized LOC100384222)
- LOC100384736 (uncharacterized LOC100384736)
- LOC103626248 (protein TIFY 11c)
- LOC103626249 (protein TIFY 10b)
- LOC103633348 (protein TIFY 3)
- LOC103638584 (protein TIFY 3)
- LOC103643602 (protein TIFY 11d)
- LOC103643992 (protein TIFY 3)
- LOC103647411 (uncharacterized LOC103647411)
- LOC103651689 (protein TIFY 3)
- Zm00001eb005990
